Organism: Bacillus licheniformis DSM 13 = ATCC 14580. Proteins placed by automatic annotation (unreviewed entries).

Sub-pathway: L-serine from 3-phospho-D-glycerate
Step 1 of 3: phosphoglycerate dehydrogenase (EC 1.1.1.95); 2-oxoglutarate reductase (EC 1.1.1.399). Genes: serA (BL00647, Q65HZ1)
  (2R)-3-phosphoglycerate + NAD(+) = 3-phosphooxypyruvate + NADH + H(+) [RHEA:12641]
  (R)-2-hydroxyglutarate + NAD(+) = 2-oxoglutarate + NADH + H(+) [RHEA:49612]
Step 2 of 3: phosphoserine transaminase (EC 2.6.1.52). Genes: serC (BL05093, Q65LS4)
  O-phospho-L-serine + 2-oxoglutarate = 3-phosphooxypyruvate + L-glutamate [RHEA:14329]
  4-(phosphooxy)-L-threonine + 2-oxoglutarate = (R)-3-hydroxy-2-oxo-4-phosphooxybutanoate + L-glutamate [RHEA:16573]

Pathway: L-serine biosynthesis (amino-acid biosynthesis) in Bacillus licheniformis DSM 13 = ATCC 14580.
